DNA replication - Mycoplasma phocoeninasale
KEGG pathway mphn03030
Organism: Mycoplasma phocoeninasale (Prokaryotes > Bacteria > Mycoplasmatota > Mycoplasma)
Projected from a reference pathway through KEGG orthologs, so not all of it need apply to this organism.
Only part of this genome's gene assignments is listed here.
Class: Genetic Information Processing > Replication and repair

A complex network of interacting proteins and enzymes is required for DNA replication. Generally, DNA replication follows a multistep enzymatic pathway. At the DNA replication fork, a DNA helicase (DnaB or MCM complex) precedes the DNA synthetic machinery and unwinds the duplex parental DNA in cooperation with the SSB or RPA. On the leading strand, replication occurs continuously in a 5 to 3 direction, whereas on the lagging strand, DNA replication occurs discontinuously by synthesis and joining of short Okazaki fragments. In prokaryotes, the leading strand replication apparatus consists of a DNA polymerase (pol III core), a sliding clamp (beta), and a clamp loader (gamma delta complex). The DNA primase (DnaG) is needed to form RNA primers. Normally, during replication of the lagging-strand DNA template, an RNA primer is removed either by an RNase H or by the 5 to 3 exonuclease activity of DNA pol I, and the DNA ligase joins the Okazaki fragments. In eukaryotes, three DNA polymerases (alpha, delta, and epsilon) have been identified. DNA primase forms a permanent complex with DNA polymerase alpha. PCNA and RFC function as a clamp and a clamp loader. FEN 1 and RNase H1 remove the RNA from the Okazaki fragments and DNA ligase I joins the DNA.

Genes
- ligA (HGG64_02945): DNA ligase (NAD+) [K01972; EC 6.5.1.2]
- dnaB (HGG64_02075): replicative DNA helicase [K02314; EC 5.6.2.3]
- dnaG (HGG64_03010): DNA primase [K02316; EC 2.7.7.101]
- dnaE (HGG64_01845): DNA polymerase III subunit alpha [K02337; EC 2.7.7.7]
- dnaN (HGG64_01120): DNA polymerase III subunit beta [K02338; EC 2.7.7.7]
- holA (HGG64_02965): DNA polymerase III subunit delta [K02340; EC 2.7.7.7]
- dnaX (HGG64_02435): DNA polymerase III subunit gamma/tau [K02343; EC 2.7.7.7]
